Pathway: Valine, leucine and isoleucine biosynthesis - Halocella sp. SP3-1
KEGG pathway hals00290
Organism: Halocella sp. SP3-1 (Prokaryotes > Bacteria > Clostridia > Halocella)
Derived from the reference map by orthology, which does not show that the pathway is active here.
Class: Metabolism > Amino acid metabolism

## Valine/isoleucine biosynthesis, pyruvate => valine / 2-oxobutanoate => isoleucine (module M00019, complete in this genome)
1. Pyruvate => (S)-2-Acetolactate. (S)-2-Acetolactate + CO2 <=> 2 Pyruvate (R00226, EC 2.2.1.6). Catalysed by acetolactate synthase I/II/III large subunit: ilvB (D7D81_00265), ilvB (D7D81_03575); acetolactate synthase I/III small subunit: ilvN (D7D81_00260).
2. (S)-2-Acetolactate <=> 3-Hydroxy-3-methyl-2-oxobutanoic acid (R05071, EC 1.1.1.86). Catalysed by ketol-acid reductoisomerase: ilvC (D7D81_00255).
3. 3-Hydroxy-3-methyl-2-oxobutanoic acid <=> (R)-2,3-Dihydroxy-3-methylbutanoate. (R)-2,3-Dihydroxy-3-methylbutanoate + NADP+ <=> 3-Hydroxy-3-methyl-2-oxobutanoic acid + NADPH + H+ (R04440, EC 1.1.1.86). Catalysed by ketol-acid reductoisomerase: ilvC.
  Alternative to steps 2-3: (S)-2-Acetolactate => (R)-2,3-Dihydroxy-3-methylbutanoate. (R)-2,3-Dihydroxy-3-methylbutanoate + NADP+ <=> (S)-2-Acetolactate + NADPH + H+ (R04439, EC 1.1.1.86). Catalysed by ketol-acid reductoisomerase: ilvC.
4. (R)-2,3-Dihydroxy-3-methylbutanoate => 3-Methyl-2-oxobutanoic acid. (R)-2,3-Dihydroxy-3-methylbutanoate <=> 3-Methyl-2-oxobutanoic acid + H2O (R04441, EC 4.2.1.9). Catalysed by dihydroxy-acid dehydratase: ilvD (D7D81_07305).
5. 3-Methyl-2-oxobutanoic acid => L-Valine. L-Valine + 2-Oxoglutarate <=> 3-Methyl-2-oxobutanoic acid + L-Glutamate (R01214, EC 2.6.1.42). Catalysed by branched-chain amino acid aminotransferase: D7D81_13935.
6. New starting compound: 2-Oxobutanoate => (S)-2-Aceto-2-hydroxybutanoate. Pyruvate + 2-Oxobutanoate <=> (S)-2-Aceto-2-hydroxybutanoate + CO2 (R08648, EC 2.2.1.6). Catalysed by acetolactate synthase I/II/III large subunit: ilvB; acetolactate synthase I/III small subunit: ilvN.
7. (S)-2-Aceto-2-hydroxybutanoate <=> (R)-3-Hydroxy-3-methyl-2-oxopentanoate (R05069, EC 1.1.1.86). Catalysed by ketol-acid reductoisomerase: ilvC.
8. (R)-3-Hydroxy-3-methyl-2-oxopentanoate <=> (R)-2,3-Dihydroxy-3-methylpentanoate. (R)-2,3-Dihydroxy-3-methylpentanoate + NADP+ <=> (R)-3-Hydroxy-3-methyl-2-oxopentanoate + NADPH + H+ (R05068, EC 1.1.1.86). Catalysed by ketol-acid reductoisomerase: ilvC.
9. (R)-2,3-Dihydroxy-3-methylpentanoate => (S)-3-Methyl-2-oxopentanoic acid. (R)-2,3-Dihydroxy-3-methylpentanoate <=> (S)-3-Methyl-2-oxopentanoic acid + H2O (R05070, EC 4.2.1.9). Catalysed by dihydroxy-acid dehydratase: ilvD.
10. (S)-3-Methyl-2-oxopentanoic acid => L-Isoleucine. L-Isoleucine + 2-Oxoglutarate <=> (S)-3-Methyl-2-oxopentanoic acid + L-Glutamate (R02199, EC 2.6.1.42). Catalysed by branched-chain amino acid aminotransferase: D7D81_13935.

## Leucine biosynthesis, 2-oxoisovalerate => 2-oxoisocaproate (module M00432, complete in this genome)
1. 3-Methyl-2-oxobutanoic acid + Acetyl-CoA => alpha-Isopropylmalate. alpha-Isopropylmalate + CoA <=> Acetyl-CoA + 3-Methyl-2-oxobutanoic acid + H2O (R01213, EC 2.3.3.13). Catalysed by 2-isopropylmalate synthase: D7D81_00230, D7D81_00250, D7D81_18425.
2. alpha-Isopropylmalate <=> (2R,3S)-3-Isopropylmalate. alpha-Isopropylmalate <=> 2-Isopropylmaleate + H2O (R03968, EC 4.2.1.33). Catalysed by 3-isopropylmalate/(R)-2-methylmalate dehydratase large subunit: leuC (D7D81_00245); 3-isopropylmalate/(R)-2-methylmalate dehydratase small subunit: leuD (D7D81_00240). Then: (2R,3S)-3-Isopropylmalate <=> 2-Isopropylmaleate + H2O (R04001, EC 4.2.1.33). Catalysed by 3-isopropylmalate/(R)-2-methylmalate dehydratase large subunit: leuC; 3-isopropylmalate/(R)-2-methylmalate dehydratase small subunit: leuD.
3. (2R,3S)-3-Isopropylmalate => 4-Methyl-2-oxopentanoate. (2R,3S)-3-Isopropylmalate + NAD+ <=> (2S)-2-Isopropyl-3-oxosuccinate + NADH + H+ (R04426, EC 1.1.1.85). Catalysed by 3-isopropylmalate dehydrogenase: D7D81_00235. Then: 4-Methyl-2-oxopentanoate + CO2 <=> (2S)-2-Isopropyl-3-oxosuccinate (R01652). Non-enzymatic.

## Isoleucine biosynthesis, pyruvate => 2-oxobutanoate (module M00535, partly present)
1. Pyruvate => (R)-2-Methylmalate. Reaction R07399. No gene is listed for this step.
2. (R)-2-Methylmalate => 2-Methylmaleate. (R)-2-Methylmalate <=> 2-Methylmaleate + H2O (R03896, EC 4.2.1.35). Catalysed by 3-isopropylmalate/(R)-2-methylmalate dehydratase large subunit: leuC; 3-isopropylmalate/(R)-2-methylmalate dehydratase small subunit: leuD.
3. 2-Methylmaleate => D-erythro-3-Methylmalate. 2-Methylmaleate + H2O <=> D-erythro-3-Methylmalate (R03898, EC 4.2.1.35). Catalysed by 3-isopropylmalate/(R)-2-methylmalate dehydratase large subunit: leuC; 3-isopropylmalate/(R)-2-methylmalate dehydratase small subunit: leuD.
4. D-erythro-3-Methylmalate => 2-Oxobutanoate. 2-Oxobutanoate + CO2 + NADH + H+ <=> D-erythro-3-Methylmalate + NAD+ (R00994, EC 1.1.1.85). Catalysed by 3-isopropylmalate dehydrogenase: D7D81_00235.

## Further reactions
  3-Methyl-2-oxobutanoic acid <=> L-Valine. L-Valine + Pyruvate <=> 3-Methyl-2-oxobutanoic acid + L-Alanine (R01215, EC 2.6.1.66). Catalysed by alanine-synthesizing transaminase: D7D81_06570.
  L-Leucine <=> 4-Methyl-2-oxopentanoate. L-Leucine + 2-Oxoglutarate <=> 4-Methyl-2-oxopentanoate + L-Glutamate (R01090, EC 2.6.1.42). Catalysed by branched-chain amino acid aminotransferase: D7D81_13935.

## Modules complete in this genome
  Valine/isoleucine biosynthesis, pyruvate => valine / 2-oxobutanoate => isoleucine (M00019)
  Leucine biosynthesis, 2-oxoisovalerate => 2-oxoisocaproate (M00432)
